Organism: Paracellulophaga tyrosinoxydans. Proteins placed by automatic annotation (unreviewed entries).

Sub-pathway: thiamine diphosphate from thiamine phosphate
Step 1 of 1: thiamine-phosphate kinase (EC 2.7.4.16). Genes: thiL (SAMN05660703_0718, A0A1W1YPJ5)
  thiamine phosphate + ATP = thiamine diphosphate + ADP [RHEA:15913]

Pathway: thiamine diphosphate biosynthesis (cofactor biosynthesis) in Paracellulophaga tyrosinoxydans.
